L-lysine biosynthesis via DAP pathway in Algoriphagus halophilus

Class: Amino-acid biosynthesis. Proteins placed by automatic annotation (unreviewed entries).

Sub-pathway: (S)-tetrahydrodipicolinate from L-aspartate
Step 1 of 4: aspartate kinase (EC 2.7.2.4). Genes: SAMN05444394_2470 (A0A1N6FI80), SAMN05444394_2774 (A0A1N6FW30)
  L-aspartate + ATP = 4-phospho-L-aspartate + ADP [RHEA:23776]
Step 1 of 4: aspartate kinase (EC 2.7.2.4); homoserine dehydrogenase (EC 1.1.1.3). Genes: SAMN05444394_2479 (A0A1N6FIQ5)
  L-aspartate + ATP = 4-phospho-L-aspartate + ADP [RHEA:23776]
  L-homoserine + NADP(+) = L-aspartate 4-semialdehyde + NADPH + H(+) [RHEA:15761]
  L-homoserine + NAD(+) = L-aspartate 4-semialdehyde + NADH + H(+) [RHEA:15757]
Step 2 of 4: aspartate-semialdehyde dehydrogenase (EC 1.2.1.11). Genes: asd (SAMN05444394_2644, A0A1N6FQJ8)
  L-aspartate 4-semialdehyde + phosphate + NADP(+) = 4-phospho-L-aspartate + NADPH + H(+) [RHEA:24284]
Step 3 of 4: 4-hydroxy-tetrahydrodipicolinate synthase (EC 4.3.3.7). Genes: dapA (SAMN05444394_0499, A0A1N6D8T6)
  L-aspartate 4-semialdehyde + pyruvate = (2S,4S)-4-hydroxy-2,3,4,5-tetrahydrodipicolinate + H2O + H(+) [RHEA:34171]

Sub-pathway: DL-2,6-diaminopimelate from LL-2,6-diaminopimelate
Step 1 of 1: diaminopimelate epimerase (EC 5.1.1.7). Genes: dapF (SAMN05444394_3123, A0A1N6GBV7)
  (2S,6S)-2,6-diaminopimelate = meso-2,6-diaminopimelate [RHEA:15393]

Sub-pathway: L-lysine from DL-2,6-diaminopimelate
Step 1 of 1: diaminopimelate decarboxylase (EC 4.1.1.20). Genes: lysA (SAMN05444394_2844, A0A1N6FZ53)
  meso-2,6-diaminopimelate + H(+) = L-lysine + CO2 [RHEA:15101]
